Ribosome 30S subunit in Labilithrix luteola DSM 27648

Genome GCF_001263205.1 (Myxococcota); 21 of 21 orthologous groups present.

- RpsA, Ribosomal protein S1 (COG0539): AKJ09_RS06370 (WP_146646289.1, 482 aa), AKJ09_RS40015 (WP_240488784.1, 585 aa), AKJ09_RS50275 (WP_146654994.1, 147 aa), AKJ09_RS51875 (WP_169928700.1, 652 aa)
- RpsB, Ribosomal protein S2 (COG0052): AKJ09_RS40295 (WP_146653145.1, 281 aa)
- RpsC, Ribosomal protein S3 (COG0092): AKJ09_RS00975 (WP_146645217.1, 232 aa)
- RpsD, Ribosomal protein S4 or related protein (COG0522): AKJ09_RS00850 (WP_146645161.1, 209 aa), AKJ09_RS44035 (WP_146653844.1, 203 aa)
- RpsE, Ribosomal protein S5 (COG0098): AKJ09_RS00920 (WP_146645193.1, 180 aa)
- RpsF, Ribosomal protein S6 (COG0360): AKJ09_RS38115 (WP_146652753.1, 188 aa)
- RpsG, Ribosomal protein S7 (COG0049): AKJ09_RS01675 (WP_146645419.1, 156 aa)
- RpsH, Ribosomal protein S8 (COG0096): AKJ09_RS00935 (WP_146645199.1, 131 aa)
- RpsI, Ribosomal protein S9 (COG0103): AKJ09_RS12985 (WP_146647513.1, 132 aa)
- RpsJ, Ribosomal protein S10 (COG0051): AKJ09_RS01640 (WP_146645412.1, 105 aa)
- RpsK, Ribosomal protein S11 (COG0100): AKJ09_RS00880 (WP_146645174.1, 139 aa)
- RpsL, Ribosomal protein S12 (COG0048): AKJ09_RS01680 (WP_146645420.1, 132 aa)
- RpsM, Ribosomal protein S13 (COG0099): AKJ09_RS00885 (WP_146645176.1, 128 aa)
- RpsN, Ribosomal protein S14 (COG0199): AKJ09_RS00940 (WP_146645201.1, 61 aa)
- RpsO, Ribosomal protein S15P/S13E (COG0184): AKJ09_RS42210 (WP_146653501.1, 89 aa)
- RpsP, Ribosomal protein S16 (COG0228): AKJ09_RS39870 (WP_146653066.1, 88 aa)
- RpsQ, Ribosomal protein S17 (COG0186): AKJ09_RS00960 (WP_275936730.1, 78 aa)
- RpsR, Ribosomal protein S18 (COG0238): AKJ09_RS38120 (WP_275936753.1, 92 aa)
- RpsS, Ribosomal protein S19 (COG0185): AKJ09_RS01620 (WP_146645408.1, 95 aa)
- RpsT, Ribosomal protein S20 (COG0268): AKJ09_RS24290 (WP_146649630.1, 90 aa)
- RpsU, Ribosomal protein S21 (COG0828): AKJ09_RS37210 (WP_146652596.1, 77 aa)
